A KEGG organism pathway
Organism: Sporomusa aerivorans (Prokaryotes > Bacteria > other Bacillota > Sporomusa)
Derived from the reference map by orthology, which does not show that the pathway is active here.
Only part of this genome's gene assignments is listed here.

Reactions
GDP-mannose => GDP-4-dehydro-6-deoxy-D-mannose. GDP-mannose <=> GDP-4-dehydro-6-deoxy-D-mannose + H2O (R00888, EC 4.2.1.47). Catalysed by GDPmannose 4,6-dehydratase: gmd_4 (SATMO3_46960).

The pathway described above: O-Antigen nucleotide sugar biosynthesis - Sporomusa aerivorans
KEGG pathway saei00541
Class: Metabolism > Glycan biosynthesis and metabolism
